Phytohormone action > abscisic acid > perception and signalling > receptor activities > cytoplasm-localized receptor complex > regulatory phosphatase component
Oryza sativa Kitaake, MapMan bin assignment (PLAZA 5.0)

Identifier: 11.1.2.1.1.2
Parent bin: Phytohormone action > abscisic acid > perception and signalling > receptor activities > cytoplasm-localized receptor complex

Genes assigned to this bin (2):
- OsKitaake01g220800
- OsKitaake05g285500
